A KEGG organism pathway
Organism: Desulfovibrio sp. G11 (Prokaryotes > Bacteria > Thermodesulfobacteriota > Desulfovibrio)
Genes are placed on KEGG's reference pathway by orthology. The organism may not use every step.

## Reaction sequence 1 (genes listed for only part of it)
1. L-Glutamate => 4-Aminobutanoate. L-Glutamate <=> 4-Aminobutanoate + CO2 (R00261, EC 4.1.1.15). Catalysed by glutamate decarboxylase: CNY67_00245.
2. 4-Aminobutanoate <=> Succinate semialdehyde. Reaction R01648 or R10178. No gene is listed for this step.
3. Succinate semialdehyde => Succinate. Succinate semialdehyde + NAD+ + H2O <=> Succinate + NADH + H+ (R00713, EC 1.2.1.16). Catalysed by succinate-semialdehyde dehydrogenase / glutarate-semialdehyde dehydrogenase: gabD (CNY67_02860). Alternatively: Succinate semialdehyde + NADP+ + H2O <=> Succinate + NADPH + H+ (R00714, EC 1.2.1.16, 1.2.1.79). Catalysed by succinate-semialdehyde dehydrogenase / glutarate-semialdehyde dehydrogenase: gabD.

## Further reactions
  Succinate <=> Fumarate. Quinone + Succinate <=> Hydroquinone + Fumarate (R02164, EC 1.3.5.1). Catalysed by succinate dehydrogenase flavoprotein subunit: CNY67_05320; succinate dehydrogenase iron-sulfur subunit: frdB (CNY67_05315); succinate dehydrogenase subunit C: CNY67_05325.
  (R)-Malate <=> Pyruvate. (R)-Malate + NAD+ <=> Pyruvate + CO2 + NADH + H+ (R00215, EC 1.1.1.83). Catalysed by tartrate dehydrogenase/decarboxylase / D-malate dehydrogenase: CNY67_14865.
  Pyruvate => (S)-2-Acetolactate. (S)-2-Acetolactate + CO2 <=> 2 Pyruvate (R00226, EC 2.2.1.6). Catalysed by acetolactate synthase I/II/III large subunit: ilvB (CNY67_02680), CNY67_09320; acetolactate synthase I/III small subunit: CNY67_02675.
  Pyruvate => Acetyl-CoA. 2 Reduced ferredoxin + Acetyl-CoA + CO2 + 2 H+ <=> 2 Oxidized ferredoxin + Pyruvate + CoA (R01196, EC 1.2.7.1, 1.2.7.11). Catalysed by 2-oxoglutarate/2-oxoacid ferredoxin oxidoreductase subunit alpha: CNY67_00775; 2-oxoglutarate/2-oxoacid ferredoxin oxidoreductase subunit beta: CNY67_00770; pyruvate-ferredoxin/flavodoxin oxidoreductase: nifJ (CNY67_13490).
  Butanal => Butanoyl-CoA. Butanal + CoA + NAD+ <=> Butanoyl-CoA + NADH + H+ (R01172, EC 1.2.1.10). Catalysed by acetaldehyde dehydrogenase (acetylating): CNY67_08920.
  Crotonoyl-CoA => Butanoyl-CoA. Butanoyl-CoA + NADP+ <=> Crotonoyl-CoA + NADPH + H+ (R09738, EC 1.3.1.86). Catalysed by crotonyl-CoA reductase: ccrA (CNY67_08750).

## Compounds on the reference map, across all species
Pyruvate; Acetyl-CoA; L-Glutamate; 2-Oxoglutarate; Succinate; Succinyl-CoA; Fumarate; Methanol; Butanoyl-CoA; Acetoacetate; Acetone; Succinate semialdehyde; Butanoic acid; Acetoacetyl-CoA; 4-Aminobutanoate; (S)-3-Hydroxy-3-methylglutaryl-CoA; (R)-Malate; Diacetyl; (R)-Acetoin; Crotonoyl-CoA; 4-Hydroxybutanoic acid; (R)-3-Hydroxybutanoate; (S)-3-Hydroxybutanoyl-CoA; Maleic acid; Butanal; (S)-Acetoin; Propan-2-ol; Vinylacetyl-CoA; Glutaconyl-1-CoA; Butanoylphosphate; 2-Hydroxyglutarate; (R,R)-Butane-2,3-diol; (S,S)-Butane-2,3-diol; 2-Hydroxyglutaryl-CoA; (R)-3-Hydroxybutanoyl-CoA; (R)-3-((R)-3-Hydroxybutanoyloxy)butanoate; (S)-2-Acetolactate; 1-Butanol; Poly-beta-hydroxybutyrate; 3-Butynoate; 3-Butyn-1-al; 3-Butyn-1-ol; 4-Hydroxybutyryl-CoA; Methyl acetate; meso-2,3-Butanediol; Propane; Butane

Name of this pathway: Butanoate metabolism - Desulfovibrio sp. G11
KEGG pathway def00650
Class: Metabolism > Carbohydrate metabolism

## Related pathways
  Glycolysis / Gluconeogenesis; Citrate cycle (TCA cycle); Alanine, aspartate and glutamate metabolism; Arginine and proline metabolism; Pyruvate metabolism; Vitamin B6 metabolism
